# Starch and sucrose metabolism - Austwickia sp. Fred_18-Q3-R57-64_BATAC.85v2
KEGG pathway aus00500
Organism: Austwickia sp. Fred_18-Q3-R57-64_BATAC.85v2 (Prokaryotes > Bacteria > Actinomycetota > Austwickia)
The steps and any description are KEGG's general ones. This genome's genes are matched to them by orthology.
Class: Metabolism > Carbohydrate metabolism

## Glycogen biosynthesis, glucose-1P => glycogen/starch (module M00854, complete in this genome)
1) D-Glucose 1-phosphate => UDP-glucose. UTP + D-Glucose 1-phosphate <=> Diphosphate + UDP-glucose (R00289, EC 2.7.7.9). Catalysed by UTP--glucose-1-phosphate uridylyltransferase: IPK37_04850.
2) UDP-glucose => Amylose. UDP-glucose + Amylose <=> UDP + Amylose (R00292, EC 2.4.1.11). Catalysed by glycogen synthase: IPK37_06830.
3) From the substrate of step 1: D-Glucose 1-phosphate => ADP-glucose. ATP + D-Glucose 1-phosphate <=> Diphosphate + ADP-glucose (R00948, EC 2.7.7.27). Catalysed by glucose-1-phosphate adenylyltransferase: IPK37_12535, glgC (IPK37_17610).
4) ADP-glucose => Amylose. Reaction R02421. No gene is listed for this step.
5) Amylose <=> Starch (R02110, EC 2.4.1.18). Catalysed by 1,4-alpha-glucan branching enzyme: glgB (IPK37_01505), IPK37_12280.

## Trehalose biosynthesis, D-glucose-1P => trehalose (module M00565, partly present)
1) D-Glucose 1-phosphate => ADP-glucose. Reaction R00948 (IPK37_12535, glgC), as in step 3 of module M00854.
2) ADP-glucose => Amylose. Reaction R02421. No gene is listed for this step.
3) Amylose => Starch. Reaction R02110 (glgB, IPK37_12280), as in step 5 of module M00854.
4) Starch => Maltodextrin. Starch + n H2O <=> (n+1) Maltodextrin (R11261, EC 3.2.1.68). Catalysed by isoamylase: glgX (IPK37_01485), IPK37_06175, glgX (IPK37_18575).
5) Maltodextrin <=> 1-alpha-D-[(1->4)-alpha-D-Glucosyl](n-1)-alpha-D-glucopyranoside (R01824, EC 5.4.99.15). Catalysed by (1->4)-alpha-D-glucan 1-alpha-D-glucosylmutase: treY (IPK37_11100).
6) 1-alpha-D-[(1->4)-alpha-D-Glucosyl](n-1)-alpha-D-glucopyranoside => alpha,alpha-Trehalose. 1-alpha-D-[(1->4)-alpha-D-Glucosyl](n-1)-alpha-D-glucopyranoside + H2O <=> alpha,alpha-Trehalose + Maltodextrin (R11256, EC 3.2.1.141). Catalysed by maltooligosyltrehalose trehalohydrolase: treZ (IPK37_11105).

## Glycogen degradation, glycogen => glucose-6P (module M00855, partly present)
1) Starch => D-Glucose 1-phosphate. Starch + Orthophosphate <=> Amylose + D-Glucose 1-phosphate (R02111, EC 2.4.1.1). Catalysed by glycogen phosphorylase: glgP (IPK37_01490), IPK37_11555; 4-alpha-glucanotransferase: malQ (IPK37_15370).
2) D-Glucose 1-phosphate <=> D-Glucose 6-phosphate (R08639, EC 5.4.2.2). Catalysed by phosphoglucomutase: IPK37_01545.

## Further reactions
D-Glucose 1-phosphate => CDP-glucose. CTP + D-Glucose 1-phosphate <=> Diphosphate + CDP-glucose (R00956, EC 2.7.7.33). Catalysed by glucose-1-phosphate cytidylyltransferase: rfbF (IPK37_01530).
D-Glucose => D-Glucose 6-phosphate. ATP + D-Glucose <=> ADP + D-Glucose 6-phosphate (R00299, EC 2.7.1.2). Catalysed by glucokinase: IPK37_05465, IPK37_19020.
D-Glucose 6-phosphate <=> D-Fructose 6-phosphate (R00771, EC 5.3.1.9). Catalysed by glucose-6-phosphate isomerase: pgi (IPK37_19435).
alpha,alpha'-Trehalose 6-phosphate => alpha,alpha-Trehalose. alpha,alpha'-Trehalose 6-phosphate + H2O <=> alpha,alpha-Trehalose + Orthophosphate (R02778, EC 3.1.3.12). Catalysed by trehalose 6-phosphate phosphatase: otsB (IPK37_11335).
D-Glucose 1-phosphate + ADP-glucose => alpha-Maltose 1-phosphate. ADP-glucose + D-Glucose 1-phosphate <=> ADP + alpha-Maltose 1-phosphate (R11530, EC 2.4.1.342). Catalysed by alpha-maltose-1-phosphate synthase: glgA (IPK37_17605).
alpha-Maltose 1-phosphate => Amylose. alpha-Maltose 1-phosphate + Amylose(n) <=> Orthophosphate + Amylose(n+2) (R09994, EC 2.4.99.16). Catalysed by starch synthase (maltosyl-transferring): IPK37_01495.
Cellobiose => D-Glucose. Cellobiose + H2O <=> 2 D-Glucose (R00306, EC 3.2.1.21). Catalysed by beta-glucosidase: IPK37_12900.
6-Phospho-beta-D-glucosyl-(1,4)-D-glucose => D-Glucose 6-phosphate + D-Glucose. 6-Phospho-beta-D-glucosyl-(1,4)-D-glucose + H2O <=> D-Glucose + D-Glucose 6-phosphate (R00839, EC 3.2.1.86). Catalysed by 6-phospho-beta-glucosidase: IPK37_08195.
Cellodextrin => Cellobiose + D-Glucose. Cellodextrin + (n-2) H2O <=> (n-2) D-Glucose + Cellobiose (R02887, EC 3.2.1.21). Catalysed by beta-glucosidase: IPK37_12900.
Starch <=> Dextrin + Maltose (R02112, EC 3.2.1.1, 3.2.1.133). Catalysed by cyclomaltodextrinase / maltogenic alpha-amylase / neopullulanase: IPK37_02920; maltose alpha-D-glucosyltransferase / alpha-amylase: treS (IPK37_01500).
Maltose => D-Glucose. Maltose + H2O <=> 2 D-Glucose (R00028, EC 3.2.1.20). Catalysed by alpha-glucosidase: IPK37_15355.
Maltose <=> alpha,alpha-Trehalose (R01557, EC 5.4.99.16). Catalysed by maltose alpha-D-glucosyltransferase / alpha-amylase: treS.
Maltose => D-Glucose + Amylose. Amylose + n D-Glucose <=> n Maltose (R05196, EC 2.4.1.25). Catalysed by 4-alpha-glucanotransferase: malQ.
Dextrin => D-Glucose. Dextrin + H2O <=> D-Glucose + Dextrin (R01791, EC 3.2.1.10). Catalysed by oligo-1,6-glucosidase: IPK37_08375.
Cyclomaltodextrin => Maltodextrin. Cyclomaltodextrin + H2O <=> Maltodextrin (R03122, EC 3.2.1.54). Catalysed by cyclomaltodextrinase / maltogenic alpha-amylase / neopullulanase: IPK37_02920.
Maltodextrin => Maltose. Maltodextrin + H2O <=> Maltose (R11262, EC 3.2.1.1, 3.2.1.133). Catalysed by cyclomaltodextrinase / maltogenic alpha-amylase / neopullulanase: IPK37_02920; maltose alpha-D-glucosyltransferase / alpha-amylase: treS.
Sucrose => D-Glucose + D-Fructose. Sucrose + H2O <=> D-Fructose + D-Glucose (R00801, EC 3.2.1.10, 3.2.1.20, 3.2.1.26). Catalysed by oligo-1,6-glucosidase: IPK37_08375; alpha-glucosidase: IPK37_15355; beta-fructofuranosidase: IPK37_10540.
D-Fructose => D-Fructose 6-phosphate. ATP + D-Fructose <=> ADP + D-Fructose 6-phosphate (R00760, EC 2.7.1.4). Catalysed by fructokinase: IPK37_08060.
Sucrose 6-phosphate => D-Fructose + D-Glucose 6-phosphate. Sucrose 6-phosphate + H2O <=> D-Fructose + D-Glucose 6-phosphate (R03921, EC 3.2.1.26). Catalysed by beta-fructofuranosidase: IPK37_10540.
Sucrose => D-Fructose + Amylose. Sucrose + Amylose <=> D-Fructose + Amylose (R01823, EC 2.4.1.4). Catalysed by amylosucrase: IPK37_00570.
Isomaltose => D-Glucose. Isomaltose + H2O <=> alpha-D-Glucose + D-Glucose (R01718, EC 3.2.1.10). Catalysed by oligo-1,6-glucosidase: IPK37_08375.
beta-D-Glucoside => D-Glucose. beta-D-Glucoside + H2O <=> D-Glucose + ROH (R03527, EC 3.2.1.21). Catalysed by beta-glucosidase: IPK37_12900.

## Modules complete in this genome
Glycogen biosynthesis, glucose-1P => glycogen/starch (M00854)
